UMP biosynthesis via de novo pathway in Desulfomarina profundi

Class: Pyrimidine metabolism. Proteins placed by automatic annotation (unreviewed entries).

Sub-pathway: (S)-dihydroorotate from bicarbonate
Step 1 of 3: carbamoyl-phosphate synthase (glutamine-hydrolyzing) (EC 6.3.5.5); glutaminase (EC 3.5.1.2). Genes: carA (DGMP_25920, A0A8D5FUF4)
  hydrogencarbonate + L-glutamine + 2 ATP + H2O = carbamoyl phosphate + L-glutamate + 2 ADP + phosphate + 2 H(+) [RHEA:18633]
  L-glutamine + H2O = L-glutamate + NH4(+) [RHEA:15889]
Step 1 of 3: carbamoyl-phosphate synthase (glutamine-hydrolyzing) (EC 6.3.5.5); carbamoyl-phosphate synthase (ammonia) (EC 6.3.4.16). Genes: carB (DGMP_25930, A0A8D5FJD8)
  hydrogencarbonate + L-glutamine + 2 ATP + H2O = carbamoyl phosphate + L-glutamate + 2 ADP + phosphate + 2 H(+) [RHEA:18633]
  hydrogencarbonate + NH4(+) + 2 ATP = carbamoyl phosphate + 2 ADP + phosphate + 2 H(+) [RHEA:18029]
Step 2 of 3: aspartate carbamoyltransferase (EC 2.1.3.2). Genes: pyrB (DGMP_29760, A0A8D5JEB0)
  carbamoyl phosphate + L-aspartate = N-carbamoyl-L-aspartate + phosphate + H(+) [RHEA:20013]
Step 3 of 3: dihydroorotase (EC 3.5.2.3). Genes: pyrC (DGMP_29750, A0A8D5FYG7)
  (S)-dihydroorotate + H2O = N-carbamoyl-L-aspartate + H(+) [RHEA:24296]

Sub-pathway: UMP from orotate
Step 1 of 2: orotate phosphoribosyltransferase (EC 2.4.2.10). Genes: pyrE (DGMP_12060, A0A8D5JD34)
  orotidine 5'-phosphate + diphosphate = orotate + 5-phospho-alpha-D-ribose 1-diphosphate [RHEA:10380]
Step 2 of 2: orotidine-5'-phosphate decarboxylase (EC 4.1.1.23). Genes: pyrF (DGMP_33490, A0A8D5FL88)
  orotidine 5'-phosphate + H(+) = UMP + CO2 [RHEA:11596]

Not placed at a step:
Member. Genes: pyrD (DGMP_24980, A0A8D5JPZ2)
  (S)-dihydroorotate + A = orotate + AH2 [RHEA:18073]
